MapMan bin: Chromatin organisation > DNA methylation > cytosine methylation reader activities > methylation reader (MBD1-4/12)
Species: Pisum sativum
Database: MapMan bin assignment (PLAZA 5.0)
Identifier: 12.5.4.1
Parent bin: Chromatin organisation > DNA methylation > cytosine methylation reader activities

Genes assigned to this bin (2):
- Psat6g169800
- Psat1g051160
